Tricarboxylic acid cycle in Halopseudomonas phragmitis

Class: Carbohydrate metabolism. Proteins placed by automatic annotation (unreviewed entries).

Sub-pathway: succinate from succinyl-CoA (ligase route)
Step 1 of 1: succinate--CoA ligase (ADP-forming) (EC 6.2.1.5); succinate--CoA ligase (GDP-forming) (EC 6.2.1.4). Genes: sucD (BVH74_15765, A0A1V0B898), sucC (BVH74_15770, A0A1V0B8A5)
  succinate + ATP + CoA = succinyl-CoA + ADP + phosphate [RHEA:17661]
  GTP + succinate + CoA = succinyl-CoA + GDP + phosphate [RHEA:22120]

Sub-pathway: fumarate from succinate (eukaryal route)
Step 1 of 1: succinate dehydrogenase (EC 1.3.5.1). Genes: BVH74_15795 (A0A1V0B867)
  a quinone + succinate = fumarate + a quinol [RHEA:40523]

Sub-pathway: (S)-malate from fumarate
Step 1 of 1: fumarate hydratase (EC 4.2.1.2). Genes: fumC (BVH74_10575, A0A1V0B5H6)
  (S)-malate = fumarate + H2O [RHEA:12460]

Sub-pathway: oxaloacetate from (S)-malate (quinone route)
Step 1 of 1: malate dehydrogenase (quinone) (EC 1.1.5.4). Genes: mqo (BVH74_00605, A0A1V0B090)
  (S)-malate + a quinone = a quinol + oxaloacetate [RHEA:46012]

Sub-pathway: isocitrate from oxaloacetate
Step 1 of 2: citrate synthase (unknown stereospecificity) (EC 2.3.3.16); citrate (Si)-synthase (EC 2.3.3.1). Genes: BVH74_15810 (A0A1V0B868)
  oxaloacetate + acetyl-CoA + H2O = citrate + CoA + H(+) [RHEA:16845]
Step 1 of 2: citrate synthase (unknown stereospecificity) (EC 2.3.3.16); citrate (Si)-synthase (EC 2.3.3.1); 2-methylcitrate synthase (EC 2.3.3.5). Genes: BVH74_11995 (A0A1V0B671)
  oxaloacetate + acetyl-CoA + H2O = citrate + CoA + H(+) [RHEA:16845]
  propanoyl-CoA + oxaloacetate + H2O = (2S,3S)-2-methylcitrate + CoA + H(+) [RHEA:23780]
Step 2 of 2: aconitate hydratase (EC 4.2.1.3). Genes: BVH74_11290 (A0A1V0B5X9)
  citrate = D-threo-isocitrate [RHEA:10336]
Step 2 of 2: aconitate hydratase (EC 4.2.1.3); 2-methylisocitrate dehydratase (EC 4.2.1.99). Genes: BVH74_13395 (A0A1V0BA78)
  citrate = D-threo-isocitrate [RHEA:10336]
  (2S,3R)-3-hydroxybutane-1,2,3-tricarboxylate = 2-methyl-cis-aconitate + H2O [RHEA:17941]

Not placed at a step:
Other members. Genes: BVH74_15800 (A0A1V0B894)
